Phospholipid metabolism in Butyrivibrio fibrisolvens DSM 3071

Class: Lipid metabolism. Proteins placed by automatic annotation (unreviewed entries).

Member: acyl phosphate:glycerol-3-phosphate acyltransferase (EC 2.3.1.275). Genes: plsY (SAMN02745229_00563, A0A1M5TDS4)
  an acyl phosphate + sn-glycerol 3-phosphate = a 1-acyl-sn-glycero-3-phosphate + phosphate [RHEA:34075]
Member: phosphate acyltransferase (EC 2.3.1.274). Genes: plsX (SAMN02745229_00531, A0A1M5TA44)
  a fatty acyl-[ACP] + phosphate = an acyl phosphate + holo-[ACP] [RHEA:42292]
